4 hydroxyphenylacetate catabolism in Bacillus sporothermodurans B4102
Subsystem of EMBL GEMs Bacillus sporothermodurans B4102, a genome-scale metabolic model of Bacillus sporothermodurans B4102. It holds 6 reactions and 4 genes.
The model file names no subsystems; reactions are grouped by the subsystem or pathway that their identifiers have in BiGG, VMH, KEGG or MetaCyc, so a group may be only a fragment of its pathway.

- Flavin adenine dinucleotide reduced + O2 + 4-Hydroxyphenylacetate → Flavin adenine dinucleotide oxidized + H2O + 3-4-Dihydroxyphenylacetate in the cytosol. 4 hydroxyphenylacetate 3 monooxygenase FADH2 (EC 1.14.14.9), encoded by WP_066235263.1.
- O2 + 3-4-Dihydroxyphenylacetate → H+ + 2-Hydroxy-5-carboxymethylmuconate-Semialdehyde in the cytosol. 3 4 dihydroxyphenylacetate 2 3 dioxygenase (EC 1.13.11.15), no gene assigned.
- H2O + Nicotinamide adenine dinucleotide + 2-Hydroxy-5-carboxymethylmuconate-Semialdehyde → 2 H+ + Nicotinamide adenine dinucleotide - reduced + 5-Carboxymethyl-2-hydroxymuconate in the cytosol. 4 carboxy 2 hydroxymuconate 6 semialdehyde dehydrogenase (EC 1.2.1.60), encoded by WP_066235261.1.
- 5-Carboxymethyl-2-hydroxymuconate → 5-Carboxy-2-oxohept-3-enedioate in the cytosol. 5 carboxymethyl 2 hydroxymuconate delta isomerase (EC 5.3.3.10), encoded by B5V89_RS10920.
- H+ + 5-Carboxy-2-oxohept-3-enedioate → CO2 + 2-Hydroxyhepta-2-4-dienedioate in the cytosol. 5 carboxy 2 oxohept 3 enedioate decarboxylation, encoded by WP_066235278.1.
- H+ + Nicotinamide adenine dinucleotide - reduced + O2 + 4-Hydroxyphenylacetate → H2O + Nicotinamide adenine dinucleotide + 3-4-Dihydroxyphenylacetate in the cytosol. 4 hydroxyphenylacetate 3 monooxygenase nadh (EC 1.14.14.9), encoded by WP_066235263.1.

Genes: WP_066235263.1, WP_066235261.1, B5V89_RS10920, WP_066235278.1